Organism: Candidatus Pantoea soli. Proteins placed by automatic annotation (unreviewed entries).

Sub-pathway: (S)-tetrahydrodipicolinate from L-aspartate
Step 1 of 4: aspartate kinase (EC 2.7.2.4). Genes: lysC (D8B20_01145, A0A518X8Q4)
  L-aspartate + ATP = 4-phospho-L-aspartate + ADP [RHEA:23776]
Step 1 of 4: aspartate kinase (EC 2.7.2.4); homoserine dehydrogenase (EC 1.1.1.3). Genes: D8B20_03025 (A0A518X9P5)
  L-aspartate + ATP = 4-phospho-L-aspartate + ADP [RHEA:23776]
  L-homoserine + NAD(+) = L-aspartate 4-semialdehyde + NADH + H(+) [RHEA:15757]
  L-homoserine + NADP(+) = L-aspartate 4-semialdehyde + NADPH + H(+) [RHEA:15761]
Step 1 of 4: aspartate kinase (EC 2.7.2.4); homoserine dehydrogenase (EC 1.1.1.3). Genes: D8B20_16765 (A0A518XGV2)
  L-aspartate + ATP = 4-phospho-L-aspartate + ADP [RHEA:23776]
  L-homoserine + NADP(+) = L-aspartate 4-semialdehyde + NADPH + H(+) [RHEA:15761]
  L-homoserine + NAD(+) = L-aspartate 4-semialdehyde + NADH + H(+) [RHEA:15757]
Step 2 of 4: aspartate-semialdehyde dehydrogenase (EC 1.2.1.11). Genes: asd (D8B20_01175, A0A518X8S9)
  L-aspartate 4-semialdehyde + phosphate + NADP(+) = 4-phospho-L-aspartate + NADPH + H(+) [RHEA:24284]
Step 3 of 4: 4-hydroxy-tetrahydrodipicolinate synthase (EC 4.3.3.7). Genes: dapA (D8B20_12495, A0A518XEY6), dapA (D8B20_20580, A0A518XJF3)
  L-aspartate 4-semialdehyde + pyruvate = (2S,4S)-4-hydroxy-2,3,4,5-tetrahydrodipicolinate + H2O + H(+) [RHEA:34171]
Step 4 of 4: 4-hydroxy-tetrahydrodipicolinate reductase (EC 1.17.1.8). Genes: dapB (D8B20_03105, A0A518X9R9)
  (S)-2,3,4,5-tetrahydrodipicolinate + NADP(+) + H2O = (2S,4S)-4-hydroxy-2,3,4,5-tetrahydrodipicolinate + NADPH + H(+) [RHEA:35331]
  (S)-2,3,4,5-tetrahydrodipicolinate + NAD(+) + H2O = (2S,4S)-4-hydroxy-2,3,4,5-tetrahydrodipicolinate + NADH + H(+) [RHEA:35323]

Sub-pathway: LL-2,6-diaminopimelate from (S)-tetrahydrodipicolinate (succinylase route)
Step 1 of 3: 2,3,4,5-tetrahydropyridine-2,6-dicarboxylate N-succinyltransferase (EC 2.3.1.117). Genes: dapD (D8B20_03625, A0A518XA21)
  (S)-2,3,4,5-tetrahydrodipicolinate + succinyl-CoA + H2O = (S)-2-succinylamino-6-oxoheptanedioate + CoA [RHEA:17325]
Step 2 of 3: succinyldiaminopimelate transaminase (EC 2.6.1.17); acetylornithine transaminase (EC 2.6.1.11). Genes: argD (D8B20_07485, A0A518XC10), argD (D8B20_15980, A0A518XGF4)
  N-succinyl-(2S,6S)-2,6-diaminopimelate + 2-oxoglutarate = (S)-2-succinylamino-6-oxoheptanedioate + L-glutamate [RHEA:11960]
  N(2)-acetyl-L-ornithine + 2-oxoglutarate = N-acetyl-L-glutamate 5-semialdehyde + L-glutamate [RHEA:18049]
Step 3 of 3: succinyl-diaminopimelate desuccinylase (EC 3.5.1.18). Genes: dapE (D8B20_12460, A0A518XEN0)
  N-succinyl-(2S,6S)-2,6-diaminopimelate + H2O = (2S,6S)-2,6-diaminopimelate + succinate [RHEA:22608]

Sub-pathway: DL-2,6-diaminopimelate from LL-2,6-diaminopimelate
Step 1 of 1: diaminopimelate epimerase (EC 5.1.1.7). Genes: dapF (D8B20_00695, A0A518XH82)
  (2S,6S)-2,6-diaminopimelate = meso-2,6-diaminopimelate [RHEA:15393]

Sub-pathway: L-lysine from DL-2,6-diaminopimelate
Step 1 of 1: diaminopimelate decarboxylase (EC 4.1.1.20). Genes: lysA (D8B20_13920, A0A518XFD8)
  meso-2,6-diaminopimelate + H(+) = L-lysine + CO2 [RHEA:15101]

Pathway: L-lysine biosynthesis via DAP pathway (amino-acid biosynthesis) in Candidatus Pantoea soli.
